Lanosterol biosynthesis in Colletotrichum higginsianum IMI 349063

Class: Terpene metabolism. Proteins placed by automatic annotation (unreviewed entries).

Sub-pathway: lanosterol from farnesyl diphosphate
Step 1 of 3: squalene synthase (EC 2.5.1.21). Genes: CH63R_06219 (H1UX91)
  2 (2E,6E)-farnesyl diphosphate + NADPH + H(+) = squalene + 2 diphosphate + NADP(+) [RHEA:32295]
  2 (2E,6E)-farnesyl diphosphate + NADH + H(+) = squalene + 2 diphosphate + NAD(+) [RHEA:32299]
Step 2 of 3: squalene monooxygenase (EC 1.14.14.17). Genes: CH63R_04644 (H1UYH2)
  squalene + reduced [NADPH--hemoprotein reductase] + O2 = (S)-2,3-epoxysqualene + oxidized [NADPH--hemoprotein reductase] + H2O + H(+) [RHEA:25282]
